Organism: Cryobacterium tagatosivorans. Proteins placed by automatic annotation (unreviewed entries).

Member: phosphatidylglycerol--prolipoprotein diacylglyceryl transferase (EC 2.5.1.145). Genes: lgt (E3O23_02090, A0A4R8UJ44)
  L-cysteinyl-[prolipoprotein] + a 1,2-diacyl-sn-glycero-3-phospho-(1'-sn-glycerol) = an S-1,2-diacyl-sn-glyceryl-L-cysteinyl-[prolipoprotein] + sn-glycerol 1-phosphate + H(+) [RHEA:56712]

Pathway: lipoprotein biosynthesis (diacylglyceryl transfer) (protein modification) in Cryobacterium tagatosivorans.
